IMP biosynthesis via salvage pathway in Ramphastos sulfuratus

Class: Purine metabolism. Proteins placed by automatic annotation (unreviewed entries).

Sub-pathway: IMP from hypoxanthine
Step 1 of 1: hypoxanthine phosphoribosyltransferase (EC 2.4.2.8). Genes: Hprt1_1 (RAMSUL_R02196, A0A852C009)
  GMP + diphosphate = guanine + 5-phospho-alpha-D-ribose 1-diphosphate [RHEA:25424]
  IMP + diphosphate = hypoxanthine + 5-phospho-alpha-D-ribose 1-diphosphate [RHEA:17973]

Not placed at a step:
Other members. Genes: Ampd1 (RAMSUL_R01460, A0A852BSB6), Ampd2_0 (RAMSUL_R10672, A0A852BYP8), Ampd3 (RAMSUL_R10125, A0A852CLM8)
